L-isoleucine biosynthesis in Streptomyces morookaense

Class: Amino-acid biosynthesis. Proteins placed by automatic annotation (unreviewed entries).

Sub-pathway: 2-oxobutanoate from pyruvate
Step 1 of 3: (R)-citramalate synthase (EC 2.3.3.21). Genes: HG542_32280 (A0A7Y7EB74)
  pyruvate + acetyl-CoA + H2O = (3R)-citramalate + CoA + H(+) [RHEA:19045]

Sub-pathway: L-isoleucine from 2-oxobutanoate
Step 1 of 4: acetolactate synthase (EC 2.2.1.6). Genes: HG542_23845 (A0A7Y7E9Q4), ilvN (HG542_23850, A0A7Y7E9Q6)
  2 pyruvate + H(+) = (2S)-2-acetolactate + CO2 [RHEA:25249]
Step 2 of 4: ketol-acid reductoisomerase (NADP(+)) (EC 1.1.1.86); ketol-acid reductoisomerase [NAD(P)(+)] (EC 1.1.1.383). Genes: ilvC (HG542_23855, A0A7Y7E942)
  (2R)-2,3-dihydroxy-3-methylbutanoate + NADP(+) = (2S)-2-acetolactate + NADPH + H(+) [RHEA:22068]
  (2R,3R)-2,3-dihydroxy-3-methylpentanoate + NADP(+) = (S)-2-ethyl-2-hydroxy-3-oxobutanoate + NADPH + H(+) [RHEA:13493]
Step 3 of 4: dihydroxy-acid dehydratase (EC 4.2.1.9). Genes: ilvD (HG542_08970, A0A7Y7B2G4), ilvD (HG542_20840, A0A7Y7E963)
  (2R)-2,3-dihydroxy-3-methylbutanoate = 3-methyl-2-oxobutanoate + H2O [RHEA:24809]
  (2R,3R)-2,3-dihydroxy-3-methylpentanoate = (S)-3-methyl-2-oxopentanoate + H2O [RHEA:27694]
Step 4 of 4: branched-chain-amino-acid transaminase (EC 2.6.1.42). Genes: HG542_32290 (A0A7Y7EB70)
  L-leucine + 2-oxoglutarate = 4-methyl-2-oxopentanoate + L-glutamate [RHEA:18321]
  L-valine + 2-oxoglutarate = 3-methyl-2-oxobutanoate + L-glutamate [RHEA:24813]
  L-isoleucine + 2-oxoglutarate = (S)-3-methyl-2-oxopentanoate + L-glutamate [RHEA:24801]
